# Cell wall organisation > cellulose > cellulose synthase complex (CSC) > CSC components > class-A endo-1,4-beta-glucanase (KOR)

Organism: Populus trichocarpa
Source: MapMan bin assignment (PLAZA 5.0)

Genes assigned to this bin (5):
- LOC18099617 (endoglucanase 9)
- LOC7474386 (endoglucanase 12)
- LOC7460657 (endoglucanase 12)
- LOC7491486 (endoglucanase 25)
- LOC18097081 (endoglucanase 25)

Identifier: 21.1.1.1.2
Parent bin: Cell wall organisation > cellulose > cellulose synthase complex (CSC) > CSC components
